Pathway: Mismatch repair - Apilactobacillus apisilvae
KEGG pathway aapi03430
Organism: Apilactobacillus apisilvae (Prokaryotes > Bacteria > Bacilli > Apilactobacillus)
Projected from a reference pathway through KEGG orthologs, so not all of it need apply to this organism.
Class: Genetic Information Processing > Replication and repair

DNA mismatch repair (MMR) is a highly conserved biological pathway that plays a key role in maintaining genomic stability. MMR corrects DNA mismatches generated during DNA replication, thereby preventing mutations from becoming permanent in dividing cells. MMR also suppresses homologous recombination and was recently shown to play a role in DNA damage signaling. Defects in MMR are associated with genome-wide instability, predisposition to certain types of cancer including HNPCC, resistance to certain chemotherapeutic agents, and abnormalities in meiosis and sterility in mammalian systems. The Escherichia coli MMR pathway has been extensively studied and is well characterized. In E. coli, the mismatch-activated MutS-MutL-ATP complex licenses MutH to incise the nearest unmethylated GATC sequence. UvrD and an exonuclease generate a gap. This gap is filled by pol III and DNA ligase. The GATC sites are then methylated by Dam. Several human MMR proteins have been identified based on their homology to E. coli MMR proteins. These include human homologs of MutS and MutL. Although E. coli MutS and MutL proteins are homodimers, human MutS and MutL homologs are heterodimers. The role of hemimethylated dGATC sites as a signal for strand discrimination is not conserved from E. coli to human. Human MMR is presumed to be nick-directed in vivo, and is thought to discriminate daughter and template strands using a strand-specific nick.

## Genes
mutS (MOO46_00885): DNA mismatch repair protein MutS [K03555]
MOO46_00950: endonuclease MutS2 [K07456]
mutL (MOO46_00890): DNA mismatch repair endonuclease MutL [K03572]
pcrA (MOO46_03305): DNA helicase PcrA [K03657; EC 5.6.2.4]
MOO46_03760: AAA family ATPase [K03657; EC 5.6.2.4]
xseA (MOO46_01625): exodeoxyribonuclease VII large subunit [K03601; EC 3.1.11.6]
MOO46_01630: exodeoxyribonuclease VII small subunit [K03602; EC 3.1.11.6]
recJ (MOO46_02625): single-stranded-DNA-specific exonuclease RecJ [K07462; EC 3.1.-.-]
ssb (MOO46_05410): single-stranded DNA-binding protein [K03111]
dnaE (MOO46_02265): DNA polymerase III subunit alpha [K02337; EC 2.7.7.7]
MOO46_02515: PolC-type DNA polymerase III [K03763; EC 2.7.7.7]
dnaN (MOO46_05610): DNA polymerase III subunit beta [K02338; EC 2.7.7.7]
dnaX (MOO46_00145): DNA polymerase III subunit gamma/tau [K02343; EC 2.7.7.7]
holA (MOO46_02695): DNA polymerase III subunit delta [K02340; EC 2.7.7.7]
holB (MOO46_00175): DNA polymerase III subunit delta' [K02341; EC 2.7.7.7]
MOO46_00390: 3'-5' exonuclease [K02342; EC 2.7.7.7]
ligA (MOO46_03300): NAD-dependent DNA ligase LigA [K01972; EC 6.5.1.2]
